A KEGG organism pathway
Organism: Niallia sp. Man26 (Prokaryotes > Bacteria > Bacilli > Niallia)
Genes are placed on KEGG's reference pathway by orthology. The organism may not use every step.
Only part of this genome's gene assignments is listed here.

## Reactions
* Selenate => Adenylyl selenate. ATP + Selenate <=> Diphosphate + Adenylyl selenate (R04929, EC 2.7.7.4). Catalysed by sulfate adenylyltransferase: sat (L8T27_001100).
* L-Selenocystathionine => Selenohomocysteine. L-Selenocystathionine + H2O <=> Selenohomocysteine + Ammonia + Pyruvate (R04941, EC 4.4.1.13). Catalysed by cysteine-S-conjugate beta-lyase: metC (L8T27_009155).
* Selenohomocysteine => L-Selenomethionine. Selenohomocysteine + 5-Methyltetrahydropteroyltri-L-glutamate <=> L-Selenomethionine + Tetrahydropteroyltri-L-glutamate (R09365, EC 2.1.1.14). Catalysed by 5-methyltetrahydropteroyltriglutamate--homocysteine methyltransferase: metE (L8T27_023325).
* L-Selenomethionine => Selenomethionyl-tRNA(Met). ATP + L-Selenomethionine + tRNA(Met) <=> AMP + Diphosphate + Selenomethionyl-tRNA(Met) (R04773, EC 6.1.1.10). Catalysed by methionyl-tRNA synthetase: metG (L8T27_000240), metG (L8T27_004995).

The pathway described above: Selenocompound metabolism - Niallia sp. Man26
KEGG pathway nil00450
Class: Metabolism > Metabolism of other amino acids
